Organism: Methylacidimicrobium cyclopophantes. Proteins placed by automatic annotation (unreviewed entries).

Sub-pathway: UDP-alpha-D-glucuronate from UDP-alpha-D-glucose
Step 1 of 1: UDP-glucose 6-dehydrogenase (EC 1.1.1.22). Genes: UGDH/ugd (MAMC_00544, A0A5E6MIT1)
  UDP-alpha-D-glucose + 2 NAD(+) + H2O = UDP-alpha-D-glucuronate + 2 NADH + 3 H(+) [RHEA:23596]

Pathway: UDP-alpha-D-glucuronate biosynthesis (nucleotide-sugar biosynthesis) in Methylacidimicrobium cyclopophantes.
